A KEGG organism pathway
Organism: Fusarium vanettenii (Eukaryotes > Fungi > Ascomycetes > Sordariomycetes)
Projected from a reference pathway through KEGG orthologs, so not all of it need apply to this organism.

Reaction sequence 1 (genes listed for only part of it):
(1) CO2 + D-Ribulose 1,5-bisphosphate => 3-Phospho-D-glycerate. Reaction R00024. No gene is listed for this step.
(2) 3-Phospho-D-glycerate => 3-Phospho-D-glyceroyl phosphate. ATP + 3-Phospho-D-glycerate <=> ADP + 3-Phospho-D-glyceroyl phosphate (R01512, EC 2.7.2.3). Catalysed by phosphoglycerate kinase: NECHADRAFT_104617.
(3) 3-Phospho-D-glyceroyl phosphate => D-Glyceraldehyde 3-phosphate. D-Glyceraldehyde 3-phosphate + Orthophosphate + NAD+ <=> 3-Phospho-D-glyceroyl phosphate + NADH + H+ (R01061, EC 1.2.1.12). Catalysed by glyceraldehyde 3-phosphate dehydrogenase (phosphorylating): gpd1 (NECHADRAFT_59877).
(4) D-Glyceraldehyde 3-phosphate <=> Glycerone phosphate (R01015, EC 5.3.1.1). Catalysed by triosephosphate isomerase (TIM): nec52677 (NECHADRAFT_105884), tpi1 (NECHADRAFT_123141).
(5) D-Glyceraldehyde 3-phosphate + Glycerone phosphate => D-Fructose 1,6-bisphosphate. D-Fructose 1,6-bisphosphate <=> Glycerone phosphate + D-Glyceraldehyde 3-phosphate (R01068, EC 4.1.2.13). Catalysed by fructose-bisphosphate aldolase, class II: NECHADRAFT_37148, NECHADRAFT_50074, NECHADRAFT_50779, fba1 (NECHADRAFT_69951), NECHADRAFT_87406.
(6) D-Fructose 1,6-bisphosphate => D-Fructose 6-phosphate. D-Fructose 1,6-bisphosphate + H2O <=> D-Fructose 6-phosphate + Orthophosphate (R00762, EC 3.1.3.11). Catalysed by fructose-1,6-bisphosphatase I: NECHADRAFT_58572.
(7) D-Fructose 6-phosphate + D-Glyceraldehyde 3-phosphate <=> D-Erythrose 4-phosphate + D-Xylulose 5-phosphate (R01067, EC 2.2.1.1). Catalysed by transketolase: NECHADRAFT_61008.
(8) D-Erythrose 4-phosphate + Glycerone phosphate => Sedoheptulose 1,7-bisphosphate. Sedoheptulose 1,7-bisphosphate <=> Glycerone phosphate + D-Erythrose 4-phosphate (R01829, EC 4.1.2.13). Catalysed by fructose-bisphosphate aldolase, class II: NECHADRAFT_37148, NECHADRAFT_50074, NECHADRAFT_50779, fba1, NECHADRAFT_87406.
(9) From the product of step 7: D-Erythrose 4-phosphate + D-Fructose 6-phosphate => Sedoheptulose 7-phosphate + D-Glyceraldehyde 3-phosphate. Sedoheptulose 7-phosphate + D-Glyceraldehyde 3-phosphate <=> D-Erythrose 4-phosphate + D-Fructose 6-phosphate (R08575, EC 2.2.1.2). Catalysed by transaldolase: NECHADRAFT_59218.
(10) From the product of step 8: Sedoheptulose 1,7-bisphosphate => Sedoheptulose 7-phosphate. Sedoheptulose 1,7-bisphosphate + H2O <=> Sedoheptulose 7-phosphate + Orthophosphate (R01845, EC 3.1.3.37). Catalysed by sedoheptulose-bisphosphatase: NECHADRAFT_64445.
(11) Sedoheptulose 7-phosphate + D-Glyceraldehyde 3-phosphate <=> D-Ribose 5-phosphate + D-Xylulose 5-phosphate (R01641, EC 2.2.1.1). Catalysed by transketolase: NECHADRAFT_61008.
(12) D-Ribose 5-phosphate <=> D-Ribulose 5-phosphate (R01056, EC 5.3.1.6). Catalysed by ribose 5-phosphate isomerase A: NECHADRAFT_61889; ribose 5-phosphate isomerase B: NECHADRAFT_82074.
(13) From the product of step 11: D-Xylulose 5-phosphate => D-Ribulose 5-phosphate. D-Ribulose 5-phosphate <=> D-Xylulose 5-phosphate (R01529, EC 5.1.3.1). Catalysed by ribulose-phosphate 3-epimerase: NECHADRAFT_74815.
(14) D-Ribulose 5-phosphate => D-Ribulose 1,5-bisphosphate. Reaction R01523. No gene is listed for this step.

Reaction sequence 2 (genes listed for only part of it):
(1) Phosphoenolpyruvate => Oxaloacetate. Reaction R00345. No gene is listed for this step.
(2) Oxaloacetate <=> L-Aspartate. L-Aspartate + 2-Oxoglutarate <=> Oxaloacetate + L-Glutamate (R00355, EC 2.6.1.1). Catalysed by aspartate aminotransferase, cytoplasmic: NECHADRAFT_30530, NECHADRAFT_52357, NECHADRAFT_58177, NECHADRAFT_95210; aspartate aminotransferase, mitochondrial: NECHADRAFT_80162.
(3) L-Aspartate <=> Oxaloacetate. Reaction R00355 (NECHADRAFT_30530, NECHADRAFT_52357, NECHADRAFT_58177, NECHADRAFT_95210, NECHADRAFT_80162), as in step 2 of reaction sequence 2.
(4) Oxaloacetate => Phosphoenolpyruvate. ATP + Oxaloacetate <=> ADP + Phosphoenolpyruvate + CO2 (R00341, EC 4.1.1.49). Catalysed by phosphoenolpyruvate carboxykinase (ATP): NECHADRAFT_67133.

Further reactions:
  Oxaloacetate => (S)-Malate. (S)-Malate + NAD+ <=> Oxaloacetate + NADH + H+ (R00342, EC 1.1.1.37). Catalysed by malate dehydrogenase: NECHADRAFT_55537, NECHADRAFT_62182, NECHADRAFT_70151.
  Pyruvate <=> L-Alanine. L-Alanine + 2-Oxoglutarate <=> Pyruvate + L-Glutamate (R00258, EC 2.6.1.2). Catalysed by alanine transaminase: NECHADRAFT_77801.
  (S)-Malate <=> Pyruvate + CO2. (S)-Malate + NADP+ <=> Pyruvate + CO2 + NADPH + H+ (R00216, EC 1.1.1.40). Catalysed by malate dehydrogenase (oxaloacetate-decarboxylating)(NADP+): NECHADRAFT_63523.

Compounds on the reference map, across all species:
H2O; CO2; Pyruvate; Oxaloacetate; L-Alanine; L-Aspartate; Phosphoenolpyruvate; D-Fructose 6-phosphate; Glycerone phosphate; D-Ribose 5-phosphate; D-Glyceraldehyde 3-phosphate; (S)-Malate; 3-Phospho-D-glycerate; D-Ribulose 5-phosphate; D-Xylulose 5-phosphate; 3-Phospho-D-glyceroyl phosphate; D-Erythrose 4-phosphate; D-Fructose 1,6-bisphosphate; Sedoheptulose 1,7-bisphosphate; D-Ribulose 1,5-bisphosphate; Sedoheptulose 7-phosphate

Name of this pathway: Carbon fixation in photosynthetic organisms - Fusarium vanettenii
KEGG pathway nhe00710
Class: Metabolism > Energy metabolism

Related pathways:
  Glycolysis / Gluconeogenesis; Phenylalanine, tyrosine and tryptophan biosynthesis; Glyoxylate and dicarboxylate metabolism
